Isopentenyl diphosphate biosynthesis via DXP pathway in Dermatophilus congolensis

Class: Isoprenoid biosynthesis. Proteins placed by automatic annotation (unreviewed entries).

Sub-pathway: isopentenyl diphosphate from 1-deoxy-D-xylulose 5-phosphate
Step 1 of 6: 1-deoxy-D-xylulose-5-phosphate reductoisomerase (EC 1.1.1.267). Genes: dxr (SAMEA4475696_01105, A0A239VF69)
  2-C-methyl-D-erythritol 4-phosphate + NADP(+) = 1-deoxy-D-xylulose 5-phosphate + NADPH + H(+) [RHEA:13717]
Step 3 of 6: 4-(cytidine 5'-diphospho)-2-C-methyl-D-erythritol kinase (EC 2.7.1.148). Genes: ispE (SAMEA4475696_02207, A0A239VUE2)
  4-CDP-2-C-methyl-D-erythritol + ATP = 4-CDP-2-C-methyl-D-erythritol 2-phosphate + ADP + H(+) [RHEA:18437]
Step 4 of 6: 2-C-methyl-D-erythritol 2,4-cyclodiphosphate synthase (EC 4.6.1.12); 2-C-methyl-D-erythritol 4-phosphate cytidylyltransferase (EC 2.7.7.60). Genes: ispDF (SAMEA4475696_00889, A0A239VCV4)
  4-CDP-2-C-methyl-D-erythritol 2-phosphate = 2-C-methyl-D-erythritol 2,4-cyclic diphosphate + CMP [RHEA:23864]
  2-C-methyl-D-erythritol 4-phosphate + CTP + H(+) = 4-CDP-2-C-methyl-D-erythritol + diphosphate [RHEA:13429]
Step 5 of 6: (E)-4-hydroxy-3-methylbut-2-enyl-diphosphate synthase (flavodoxin) (EC 1.17.7.3). Genes: ispG (SAMEA4475696_01109, A0A239VFA7)
  (2E)-4-hydroxy-3-methylbut-2-enyl diphosphate + oxidized [flavodoxin] + H2O + 2 H(+) = 2-C-methyl-D-erythritol 2,4-cyclic diphosphate + reduced [flavodoxin] [RHEA:43604]
Step 6 of 6: 4-hydroxy-3-methylbut-2-enyl diphosphate reductase (EC 1.17.7.4). Genes: ispH (SAMEA4475696_02023, A0A239VQ82)
  dimethylallyl diphosphate + 2 oxidized [2Fe-2S]-[ferredoxin] + H2O = (2E)-4-hydroxy-3-methylbut-2-enyl diphosphate + 2 reduced [2Fe-2S]-[ferredoxin] + 2 H(+) [RHEA:24825]
  isopentenyl diphosphate + 2 oxidized [2Fe-2S]-[ferredoxin] + H2O = (2E)-4-hydroxy-3-methylbut-2-enyl diphosphate + 2 reduced [2Fe-2S]-[ferredoxin] + 2 H(+) [RHEA:24488]
